Organism: Micromonas commoda
Source: MapMan bin assignment (PLAZA 5.0)

Genes assigned to this bin (1):
- MCO15G553

MapMan bin: Protein homeostasis > ubiquitin-proteasome system > N-degron pathways > Arg/N-degron pathway > N-terminal modification > arginyl-tRNA-protein transferase (ATE)
Identifier: 19.2.1.2.1.2
Parent bin: Protein homeostasis > ubiquitin-proteasome system > N-degron pathways > Arg/N-degron pathway > N-terminal modification
